Organism: Bartonella rochalimae ATCC BAA-1498. Proteins placed by automatic annotation (unreviewed entries).

Member: enoyl-[acyl-carrier-protein] reductase (NADH) (EC 1.3.1.9). Genes: O99_00050 (E6YK06), O99_01101 (E6YKX4)
  a 2,3-saturated acyl-[ACP] + NAD(+) = a (2E)-enoyl-[ACP] + NADH + H(+) [RHEA:10240]
Member: beta-ketoacyl-[acyl-carrier-protein] synthase III (EC 2.3.1.180). Genes: fabH (O99_00310, E6YM01)
  malonyl-[ACP] + acetyl-CoA + H(+) = 3-oxobutanoyl-[ACP] + CO2 + CoA [RHEA:12080]
Member: 3-hydroxyacyl-[acyl-carrier-protein] dehydratase (EC 4.2.1.59). Genes: O99_00052 (E6YK08)
  a (3R)-hydroxyacyl-[ACP] = a (2E)-enoyl-[ACP] + H2O [RHEA:13097]
Member: 3-oxoacyl-[acyl-carrier-protein] reductase (EC 1.1.1.100). Genes: O99_01210 (E6YL96)
  a (3R)-hydroxyacyl-[ACP] + NADP(+) = a 3-oxoacyl-[ACP] + NADPH + H(+) [RHEA:17397]
Member: beta-ketoacyl-[acyl-carrier-protein] synthase I (EC 2.3.1.41); beta-ketoacyl-[acyl-carrier-protein] synthase II (EC 2.3.1.179). Genes: O99_01212 (E6YL98)
  a fatty acyl-[ACP] + malonyl-[ACP] + H(+) = a 3-oxoacyl-[ACP] + holo-[ACP] + CO2 [RHEA:22836]
  (9Z)-hexadecenoyl-[ACP] + malonyl-[ACP] + H(+) = 3-oxo-(11Z)-octadecenoyl-[ACP] + holo-[ACP] + CO2 [RHEA:55040]
Other members. Genes: acpP (O99_01211, E6YL97), O99_00298 (E6YLY8)

Pathway: fatty acid biosynthesis (lipid metabolism) in Bartonella rochalimae ATCC BAA-1498.
